# Acute myeloid leukemia - Rattus norvegicus (rat)
KEGG pathway rno05221
Organism: Rattus norvegicus (rat) (Eukaryotes > Animals > Mammals > Rodents)
Projected from a reference pathway through KEGG orthologs, so not all of it need apply to this organism.
Class: Human Diseases > Cancer: specific types

Acute myeloid leukemia (AML) is a disease that is characterized by uncontrolled proliferation of clonal neoplastic cells and accumulation in the bone marrow of blasts with an impaired differentiation program. AML accounts for approximately 80% of all adult leukemias and remains the most common cause of leukemia death. Two major types of genetic events have been described that are crucial for leukemic transformation. A proposed necessary first event is disordered cell growth and upregulation of cell survival genes. The most common of these activating events were observed in the RTK Flt3, in N-Ras and K-Ras, in Kit, and sporadically in other RTKs. Alterations in myeloid transcription factors governing hematopoietic differentiation provide second necessary event for leukemogenesis. Transcription factor fusion proteins such as AML-ETO, PML-RARalpha or PLZF-RARalpha block myeloid cell differentiation by repressing target genes. In other cases, the transcription factors themselves are mutated.

## Interactions and regulation
Key: -> activation, -| inhibition, => induced expression, =| repressed expression, --- binding, -+- dissociation, ..> indirect effect, -/- lost interaction, ... state change.
Kit -> Pik3ca group (Pik3ca, Pik3r1, Pik3r2, Pik3cd, Pik3r3, Pik3cb); Grb2; Stat5a/Stat3/Stat5b
Grb2 -> Sos1/Sos2
Sos1/Sos2 -> Kras/Nras/Hras
Kras/Nras/Hras -> Pik3ca group; Braf/Raf1/Araf
Pik3ca group is linked to Akt1/Akt2/Akt3 via Phosphatidylinositol-3,4,5-trisphosphate
Akt1/Akt2/Akt3 -> Ikbkg/Chuk/Ikbkb; Mtor (phosphorylation)
Akt1/Akt2/Akt3 -| Bad (phosphorylation)
Ikbkg/Chuk/Ikbkb ..> Rela/Nfkb1
Mtor -> Rps6kb2/Rps6kb1
Mtor -| Eif4ebp1
Braf/Raf1/Araf -> Map2k1/Map2k2 (phosphorylation)
Map2k1/Map2k2 -> Mapk1/Mapk3 (phosphorylation)
Stat5a/Stat3/Stat5b => Pim1; Pim2
Flt3 -> Pik3ca group; Grb2; Stat5a/Stat3/Stat5b
Flt3 -| Cebpa; Spi1
Spi1 -/- Cd14; Itgam; Fcgr1a
Cebpa -/- Per2
Nras -> Pik3ca group; Braf/Raf1/Araf
Kras -> Pik3ca group; Braf/Raf1/Araf
Runx1 -/- Csf1r; Mpo; Csf2; Il3
Runx1t1/Runx1 -| Cebpa; Spi1
Runx1t1/Runx1 => Jup
Jup => Ccnd1; Myc; Ppard
Jup --- Lef1 group (Lef1, Tcf7l1, Tcf7, Tcf7l2)
Spi1 -/- Csf1r
Rara/Pml => Ccna2/Ccna1; Jup; Rara/Zbtb16; Myc
Rara/Pml -| Spi1
Rara/Pml =| Cebpe; Bcl2a1
Rara/Zbtb16 => Ccna2/Ccna1; Jup
Rara/Zbtb16 =| Dusp6

## Genes
Braf (114486): serine/threonine-protein kinase B-raf isoform X6 [K04365; EC 2.7.11.1]
Ccna2 (114494): cyclin-A2 [K06627]
Mapk1 (116590): mitogen-activated protein kinase 1 [K04371; EC 2.7.11.24]
Csf2 (116630): granulocyte-macrophage colony-stimulating factor precursor [K05427]
Eif4ebp1 (116636): eukaryotic translation initiation factor 4E-binding protein 1 [K07205]
Dusp6 (116663): dual specificity protein phosphatase 6 [K21946; EC 3.1.3.16, 3.1.3.48]
134484121: LOW QUALITY PROTEIN: phosphatidylinositol 4,5-bisphosphate 3-kinase catalytic subunit alpha isoform-like [K00922; EC 2.7.1.153]
Flt3 (140635): receptor-type tyrosine-protein kinase FLT3 precursor [K05092; EC 2.7.10.1]
Lef1 (161452): lymphoid enhancer-binding factor 1 [K04492]
Map2k1 (170851): dual specificity mitogen-activated protein kinase kinase 1 [K04368; EC 2.7.12.2]
Pik3ca (170911): phosphatidylinositol 4,5-bisphosphate 3-kinase catalytic subunit alpha isoform [K00922; EC 2.7.1.153]
Bcl2a1 (170929): bcl-2-related protein A1 [K02162]
Akt1 (24185): RAC-alpha serine/threonine-protein kinase [K04456; EC 2.7.11.1]
Cebpa (24252): CCAAT/enhancer-binding protein alpha isoform a [K09055]
Il3 (24495): interleukin-3 precursor [K04736]
Kras (24525): GTPase KRas [K07827]
Myc (24577): myc proto-oncogene protein [K04377]
Nras (24605): GTPase NRas [K07828]
Pim1 (24649): serine/threonine-protein kinase pim-1 [K04702; EC 2.7.11.1]
Raf1 (24703): RAF proto-oncogene serine/threonine-protein kinase [K04366; EC 2.7.11.1]
Rara (24705): retinoic acid receptor alpha [K08527]
Stat5a (24918): signal transducer and activator of transcription 5A [K11223]
Itgam (25021): integrin alpha-M precursor [K06461]
Stat3 (25125): signal transducer and activator of transcription 3 [K04692]
Stat5b (25126): signal transducer and activator of transcription 5B [K11224]
Akt2 (25233): RAC-beta serine/threonine-protein kinase [K04456; EC 2.7.11.1]
Cebpe (25410): CCAAT/enhancer-binding protein epsilon [K10051]
Pik3r1 (25513): phosphatidylinositol 3-kinase regulatory subunit alpha [K02649]
Ppard (25682): peroxisome proliferator-activated receptor delta [K04504]
Hras (293621): GTPase HRas [K02833]
Akt3 (29414): RAC-gamma serine/threonine-protein kinase [K04456; EC 2.7.11.1]
Ccna1 (295052): cyclin-A1 [K06627]
Fcgr1a (295279): high affinity immunoglobulin gamma Fc receptor I precursor [K06498]
Pik3r2 (29741): phosphatidylinositol 3-kinase regulatory subunit beta [K02649]
Mpo (303413): myeloperoxidase precursor [K10789; EC 1.11.2.2]
Csf1r (307403): macrophage colony-stimulating factor 1 receptor precursor [K05090; EC 2.7.10.1]
Rela (309165): transcription factor p65 [K04735]
Ikbkg (309295): NF-kappa-B essential modulator [K07210]
Chuk (309361): inhibitor of nuclear factor kappa-B kinase subunit alpha [K04467; EC 2.7.11.10]
Tcf7l1 (312451): transcription factor 7-like 1 [K04490]
Sos1 (313845): son of sevenless homolog 1 [K03099]
Pml (315713): protein PML isoform X1 [K10054; EC 2.3.2.-]
Pim2 (317366): serine/threonine-protein kinase pim-2 [K08806; EC 2.7.11.1]
Zbtb16 (353227): zinc finger and BTB domain-containing protein 16 [K10055]
Rps6kb2 (361696): ribosomal protein S6 kinase beta-2 [K04688; EC 2.7.11.1]
Runx1t1 (362489): protein CBFA2T1 [K10053]
Tcf7 (363595): transcription factor 7 isoform X2 [K02620]
Spi1 (366126): transcription factor PU.1 [K09438]
Pik3cd (366508): phosphatidylinositol 4,5-bisphosphate 3-kinase catalytic subunit delta isoform [K00922; EC 2.7.1.153]
Hrasl1 (367858): GTPase HRas [K02833]
Runx1 (50662): runt-related transcription factor 1 [K08367]
Mapk3 (50689): mitogen-activated protein kinase 3 [K04371; EC 2.7.11.24]
Mtor (56718): serine/threonine-protein kinase mTOR [K07203; EC 2.7.11.1]
Ccnd1 (58919): G1/S-specific cyclin-D1 [K04503]
Map2k2 (58960): dual specificity mitogen-activated protein kinase kinase 2 [K04369; EC 2.7.12.2]
Cd14 (60350): monocyte differentiation antigen CD14 precursor [K04391]
Pik3r3 (60664): phosphatidylinositol 3-kinase regulatory subunit gamma [K02649]
Per2 (63840): period circadian protein homolog 2 [K02633]
Kit (64030): mast/stem cell growth factor receptor Kit precursor [K05091; EC 2.7.10.1]
Araf (64363): serine/threonine-protein kinase A-Raf isoform 1 [K08845; EC 2.7.11.1]
Bad (64639): bcl2-associated agonist of cell death [K02158]
Tcf7l2 (679869): transcription factor 7-like 2 [K04491]
Grb2 (81504): growth factor receptor-bound protein 2 [K04364]
Jup (81679): junction plakoglobin [K10056]
Nfkb1 (81736): nuclear factor NF-kappa-B p105 subunit [K02580]
Rps6kb1 (83840): ribosomal protein S6 kinase beta-1 [K04688; EC 2.7.11.1]
Ikbkb (84351): inhibitor of nuclear factor kappa-B kinase subunit beta [K07209; EC 2.7.11.10]
Pik3cb (85243): phosphatidylinositol 4,5-bisphosphate 3-kinase catalytic subunit beta isoform [K00922; EC 2.7.1.153]
Sos2 (85384): son of sevenless homolog 2 [K03099]

## Compounds on the reference map, across all species
Phosphatidylinositol-3,4,5-trisphosphate

## Diseases
Acute myeloid leukemia (H00003)

## Related pathways
MAPK signaling pathway; Cell cycle; mTOR signaling pathway; PI3K-Akt signaling pathway; Apoptosis; JAK-STAT signaling pathway; Hematopoietic cell lineage

## References
Steffen B et al. The molecular pathogenesis of acute myeloid leukemia. Crit Rev Oncol Hematol 56:195-221 (2005) doi:10.1016/j.critrevonc.2004.10.012
Tenen DG. Disruption of differentiation in human cancer: AML shows the way. Nat Rev Cancer 3:89-101 (2003) doi:10.1038/nrc989
Choudhary C et al. Signal transduction of oncogenic Flt3. Int J Hematol 82:93-9 (2005) doi:10.1532/IJH97.05090
Stirewalt DL and Radich JP. The role of FLT3 in haematopoietic malignancies. Nat Rev Cancer 3:650-65 (2003) doi:10.1038/nrc1169
Martelli AM et al. Phosphoinositide 3-kinase/Akt signaling pathway and its therapeutical implications for human acute myeloid leukemia. Leukemia 20:911-28 (2006) doi:10.1038/sj.leu.2404245
Lennartsson J et al. Normal and oncogenic forms of the receptor tyrosine kinase kit. Stem Cells 23:16-43 (2005) doi:10.1634/stemcells.2004-0117
Lorsbach RB and Downing JR. The role of the AML1 transcription factor in leukemogenesis. Int J Hematol 74:258-65 (2001) doi:10.1007/BF02982058
Mizuki M et al. Suppression of myeloid transcription factors and induction of STAT response genes by AML-specific Flt3 mutations. Blood 101:3164-73 (2003) doi:10.1182/blood-2002-06-1677
Mueller BU et al. ATRA resolves the differentiation block in t(15;17) acute myeloid leukemia by restoring PU.1 expression. Blood 107:3330-8 (2006) doi:10.1182/blood-2005-07-3068
Roumier C et al. New mechanisms of AML1 gene alteration in hematological malignancies. Leukemia 17:9-16 (2003) doi:10.1038/sj.leu.2402766
Scandura JM et al. Transcription factor fusions in acute leukemia: variations on a theme. Oncogene 21:3422-44 (2002) doi:10.1038/sj.onc.1205315
Lutterbach B and Hiebert SW. Role of the transcription factor AML-1 in acute leukemia and hematopoietic differentiation. Gene 245:223-35 (2000) doi:10.1016/S0378-1119(00)00014-7
Koschmieder S et al. Dysregulation of the C/EBPalpha differentiation pathway in human cancer. J Clin Oncol 27:619-28 (2009) doi:10.1200/JCO.2008.17.9812
Gery S et al. Transcription profiling of C/EBP targets identifies Per2 as a gene implicated in myeloid leukemia. Blood 106:2827-36 (2005) doi:10.1182/blood-2005-01-0358
Mueller BU et al. Heterozygous PU.1 mutations are associated with acute myeloid leukemia. Blood 100:998-1007 (2002) doi:10.1182/blood.V100.3.998
Vangala RK et al. The myeloid master regulator transcription factor PU.1 is inactivated by AML1-ETO in t(8;21) myeloid leukemia. Blood 101:270-7 (2003) doi:10.1182/blood-2002-04-1288
Muller-Tidow C et al. Translocation products in acute myeloid leukemia activate the Wnt signaling pathway in hematopoietic cells. Mol Cell Biol 24:2890-904 (2004) doi:10.1128/MCB.24.7.2890-2904.2004
Muller C et al. The aberrant fusion proteins PML-RAR alpha and PLZF-RAR alpha contribute to the overexpression of cyclin A1 in acute promyelocytic leukemia. Blood 96:3894-9 (2000)
Jing Y. The PML-RARalpha fusion protein and targeted therapy for acute promyelocytic leukemia. Leuk Lymphoma 45:639-48 (2004) doi:10.1080/10428190310001609933
Alcalay M et al. Common themes in the pathogenesis of acute myeloid leukemia. Oncogene 20:5680-94 (2001) doi:10.1038/sj.onc.1204642
Rice KL et al. Comprehensive genomic screens identify a role for PLZF-RARalpha as a positive regulator of cell proliferation via direct regulation of c-MYC. Blood 114:5499-511 (2009) doi:10.1182/blood-2009-03-206524
Mikesch JH et al. The emerging role of Wnt signaling in the pathogenesis of acute myeloid leukemia. Leukemia 21:1638-47 (2007) doi:10.1038/sj.leu.2404732
